Organism: Thermincola carboxydiphila JR. Proteins placed by automatic annotation (unreviewed entries).

Sub-pathway: IMP from 5-formamido-1-(5-phospho-D-ribosyl)imidazole-4-carboxamide
Step 1 of 1: IMP cyclohydrolase (EC 3.5.4.10); phosphoribosylaminoimidazolecarboxamide formyltransferase (EC 2.1.2.3). Genes: purH (TherJR_0830, D5XD49)
  IMP + H2O = 5-formamido-1-(5-phospho-D-ribosyl)imidazole-4-carboxamide [RHEA:18445]
  (6R)-10-formyltetrahydrofolate + 5-amino-1-(5-phospho-beta-D-ribosyl)imidazole-4-carboxamide = 5-formamido-1-(5-phospho-D-ribosyl)imidazole-4-carboxamide + (6S)-5,6,7,8-tetrahydrofolate [RHEA:22192]

Sub-pathway: N(1)-(5-phospho-D-ribosyl)glycinamide from 5-phospho-alpha-D-ribose 1-diphosphate
Step 1 of 2: amidophosphoribosyltransferase (EC 2.4.2.14). Genes: purF (TherJR_0827, D5XD46)
  5-phospho-beta-D-ribosylamine + L-glutamate + diphosphate = 5-phospho-alpha-D-ribose 1-diphosphate + L-glutamine + H2O [RHEA:14905]
Step 2 of 2: phosphoribosylamine--glycine ligase (EC 6.3.4.13). Genes: purD (TherJR_0831, D5XD50)
  5-phospho-beta-D-ribosylamine + glycine + ATP = N(1)-(5-phospho-beta-D-ribosyl)glycinamide + ADP + phosphate + H(+) [RHEA:17453]

Sub-pathway: N(2)-formyl-N(1)-(5-phospho-D-ribosyl)glycinamide from N(1)-(5-phospho-D-ribosyl)glycinamide (10-formyl THF route)
Step 1 of 1: phosphoribosylglycinamide formyltransferase 1 (EC 2.1.2.2). Genes: purN (TherJR_0829, D5XD48)
  N(1)-(5-phospho-beta-D-ribosyl)glycinamide + (6R)-10-formyltetrahydrofolate = N(2)-formyl-N(1)-(5-phospho-beta-D-ribosyl)glycinamide + (6S)-5,6,7,8-tetrahydrofolate + H(+) [RHEA:15053]

Sub-pathway: 5-amino-1-(5-phospho-D-ribosyl)imidazole from N(2)-formyl-N(1)-(5-phospho-D-ribosyl)glycinamide
Step 2 of 2: phosphoribosylformylglycinamidine cyclo-ligase (EC 6.3.3.1). Genes: purM (TherJR_0828, D5XD47)
  2-formamido-N(1)-(5-O-phospho-beta-D-ribosyl)acetamidine + ATP = 5-amino-1-(5-phospho-beta-D-ribosyl)imidazole + ADP + phosphate + H(+) [RHEA:23032]

Sub-pathway: 5-amino-1-(5-phospho-D-ribosyl)imidazole-4-carboxylate from 5-amino-1-(5-phospho-D-ribosyl)imidazole (N5-CAIR route)
Step 2 of 2: 5-(carboxyamino)imidazole ribonucleotide mutase (EC 5.4.99.18). Genes: purE (TherJR_0824, D5XD43)
  5-carboxyamino-1-(5-phospho-D-ribosyl)imidazole + H(+) = 5-amino-1-(5-phospho-D-ribosyl)imidazole-4-carboxylate [RHEA:13193]

Sub-pathway: 5-amino-1-(5-phospho-D-ribosyl)imidazole-4-carboxamide from 5-amino-1-(5-phospho-D-ribosyl)imidazole-4-carboxylate
Step 1 of 2: phosphoribosylaminoimidazolesuccinocarboxamide synthase (EC 6.3.2.6). Genes: purC (TherJR_0826, D5XD45)
  5-amino-1-(5-phospho-D-ribosyl)imidazole-4-carboxylate + L-aspartate + ATP = (2S)-2-[5-amino-1-(5-phospho-beta-D-ribosyl)imidazole-4-carboxamido]succinate + ADP + phosphate + 2 H(+) [RHEA:22628]
Step 2 of 2: adenylosuccinate lyase (EC 4.3.2.2). Genes: TherJR_0825 (D5XD44)
  (2S)-2-[5-amino-1-(5-phospho-beta-D-ribosyl)imidazole-4-carboxamido]succinate = 5-amino-1-(5-phospho-beta-D-ribosyl)imidazole-4-carboxamide + fumarate [RHEA:23920]
  N(6)-(1,2-dicarboxyethyl)-AMP = fumarate + AMP [RHEA:16853]

Pathway: IMP biosynthesis via de novo pathway (purine metabolism) in Thermincola carboxydiphila JR.
